# Protein homeostasis > ubiquitin-proteasome system > N-degron pathways > Pro/N-degron pathway > GID ubiquitination complex > deubiquitinase component (GID6/UBP14)

Organism: Lolium perenne
Source: MapMan bin assignment (PLAZA 5.0)

Genes assigned to this bin (1):
- V3.Lp_chr3_0G1604

Identifier: 19.2.1.3.1.6
Parent bin: Protein homeostasis > ubiquitin-proteasome system > N-degron pathways > Pro/N-degron pathway > GID ubiquitination complex
